Pathway: Ubiquinone and other terpenoid-quinone biosynthesis - Alkalicella caledoniensis
KEGG pathway acae00130
Organism: Alkalicella caledoniensis (Prokaryotes > Bacteria > Clostridia > Alkalicella)
Genes are placed on KEGG's reference pathway by orthology. The organism may not use every step.
Class: Metabolism > Metabolism of cofactors and vitamins

Ubiquinone (UQ), also called coenzyme Q, and plastoquinone (PQ) are electron carriers in oxidative phosphorylation and photosynthesis, respectively. The quinoid nucleus of ubiquinone is derived from the shikimate pathway; 4-hydroxybenzoate is directly formed from chorismate in bacteria, while it can be formed from either chorismate or tyrosine in yeast. The following biosynthesis of terpenoid moiety involves reactions of prenylation, decarboxylation, and three hydroxylations alternating with three methylations. The order of these reactions are somewhat different between bacteria and yeast. Phylloquinone (vitamin K1), menaquinone (vitamin K2), and tocopherol (vitamin E) are fat-soluble vitamins. Phylloquinone is a compound present in all photosynthetic plants serving as a cofactor for photosystem I-mediated electron transport. Menaquinone is an obligatory component of the electron-transfer pathway in bacteria.

Reactions
2,3-Dimethyl-5-phytylquinol <=> gamma-Tocopherol (R07502, EC 5.5.1.24). Catalysed by tocopherol cyclase: HYG86_14240.
2-Methyl-6-phytylquinol <=> delta-Tocopherol (R07503, EC 5.5.1.24). Catalysed by tocopherol cyclase: HYG86_14240.
6-Geranylgeranyl-2,3-dimethylbenzene-1,4-diol => gamma-Tocotrienol. gamma-Tocotrienol <=> 6-Geranylgeranyl-2,3-dimethylbenzene-1,4-diol (R10624, EC 5.5.1.24). Catalysed by tocopherol cyclase: HYG86_14240.
6-Geranylgeranyl-2-methylbenzene-1,4-diol => delta-Tocotrienol. delta-Tocotrienol <=> 6-Geranylgeranyl-2-methylbenzene-1,4-diol (R10623, EC 5.5.1.24). Catalysed by tocopherol cyclase: HYG86_14240.
